Acetyl-CoA biosynthesis in Stutzerimonas zhaodongensis

Class: Metabolic intermediate biosynthesis. Proteins placed by automatic annotation (unreviewed entries).

Sub-pathway: acetyl-CoA from acetate
Step 1 of 2: acetate kinase (EC 2.7.2.1). Genes: ackA (EA797_12500, A0A3M2HTT7)
  acetate + ATP = acetyl phosphate + ADP [RHEA:11352]
Step 2 of 2: phosphate acetyltransferase (EC 2.3.1.8). Genes: EA797_12505 (A0A3M2HR08)
  acetyl-CoA + phosphate = acetyl phosphate + CoA [RHEA:19521]
